Thiamine diphosphate biosynthesis in Streptomyces finlayi

Class: Cofactor biosynthesis. Proteins placed by automatic annotation (unreviewed entries).

Sub-pathway: 4-amino-2-methyl-5-diphosphomethylpyrimidine from 5-amino-1-(5-phospho-D-ribosyl)imidazole
Step 2 of 3: hydroxymethylpyrimidine kinase (EC 2.7.1.49); phosphooxymethylpyrimidine kinase (EC 2.7.4.7). Genes: thiD (F0344_08945, A0A7G7BHA4)
  4-amino-5-hydroxymethyl-2-methylpyrimidine + ATP = 4-amino-2-methyl-5-(phosphooxymethyl)pyrimidine + ADP + H(+) [RHEA:23096]
  4-amino-2-methyl-5-(phosphooxymethyl)pyrimidine + ATP = 4-amino-2-methyl-5-(diphosphooxymethyl)pyrimidine + ADP [RHEA:19893]

Sub-pathway: thiamine phosphate from 4-amino-2-methyl-5-diphosphomethylpyrimidine and 4-methyl-5-(2-phosphoethyl)-thiazole
Step 1 of 1: thiamine phosphate synthase (EC 2.5.1.3). Genes: thiE (F0344_27845, A0A7G7BRD7)
  2-[(2R,5Z)-2-carboxy-4-methylthiazol-5(2H)-ylidene]ethyl phosphate + 4-amino-2-methyl-5-(diphosphooxymethyl)pyrimidine + 2 H(+) = thiamine phosphate + CO2 + diphosphate [RHEA:47844]
  2-(2-carboxy-4-methylthiazol-5-yl)ethyl phosphate + 4-amino-2-methyl-5-(diphosphooxymethyl)pyrimidine + 2 H(+) = thiamine phosphate + CO2 + diphosphate [RHEA:47848]
  4-methyl-5-(2-phosphooxyethyl)-thiazole + 4-amino-2-methyl-5-(diphosphooxymethyl)pyrimidine + H(+) = thiamine phosphate + diphosphate [RHEA:22328]

Sub-pathway: thiamine diphosphate from thiamine phosphate
Step 1 of 1: thiamine-phosphate kinase (EC 2.7.4.16). Genes: thiL (F0344_08950, A0A7G7BHA5)
  thiamine phosphate + ATP = thiamine diphosphate + ADP [RHEA:15913]

Not placed at a step:
Member: glycine oxidase (EC 1.4.3.19). Genes: thiO (F0344_27830, A0A7G7BVV3)
  glycine + O2 + H2O = glyoxylate + H2O2 + NH4(+) [RHEA:11532]
Member: phosphomethylpyrimidine synthase (EC 4.1.99.17). Genes: thiC (F0344_17565, A0A7G7BLH1)
  5-amino-1-(5-phospho-beta-D-ribosyl)imidazole + S-adenosyl-L-methionine = 4-amino-2-methyl-5-(phosphooxymethyl)pyrimidine + CO + 5'-deoxyadenosine + formate + L-methionine + 3 H(+) [RHEA:24840]
Member: thiazole synthase (EC 2.8.1.10). Genes: thiG (F0344_27820, A0A7G7BRD3)
  [ThiS sulfur-carrier protein]-C-terminal-Gly-aminoethanethioate + 2-iminoacetate + 1-deoxy-D-xylulose 5-phosphate = [ThiS sulfur-carrier protein]-C-terminal Gly-Gly + 2-[(2R,5Z)-2-carboxy-4-methylthiazol-5(2H)-ylidene]ethyl phosphate + 2 H2O + H(+) [RHEA:26297]
